diacylglycerol and triacylglycerol biosynthesis

Organism: Camellia sinensis
Source: TeaCyc enzyme list, placed on PMN pathways by enzyme name (computationally predicted pathway/genome database)

Identifier: TRIGLSYN-PWY
Synonyms: triglyceride biosynthesis; Kennedy pathway; TAG biosynthesis
Pathway class: Fatty Acid and Lipid Biosynthesis
Linked pathways: a triacyl-sn-glycerol -> triacylglycerol degradation
Evidence in the reference record: experimental
References: PMID 22910056, 16135509, 2542283, 19150427

Summary (from the reference record of this pathway):
Triacylglycerol (TAG) is the major lipid reserve in plants and animals. The assembly of TAG occurs in the endoplasmic reticulum (ER). Four consecutive reactions are catalyzed by ER membrane bound enzymes. The two intermediates, phosphatidate and 1,2-diacylglycerol, are also substrates for the synthesis of membrane lipids glycosylglycerides and phosphoglycerides. Thus, the last step in the pathway, catalyzed by diacylglycerol acyltransferase, is the only dedicated step in triacylglycerol synthesis. The traditional Kennedy pathway does not include the reaction (EC 2.3.1.158, phospholipid:diacylglycerol acyltransferase, PDAT) where phospholipid is utilized as the acyl donor in TAG formation. The role of the PDAT route in TAG biosynthesis was clearly shown in yeast[PMID 10829075]. PDAT activity in plants was demonstrated in a few oil seed plants including caster bean[PMID 10829075]. The caster bean seeds have a high content of ricinoleat in the seed oil. Ricinoleat and other unusual fatty acids are modified from acyl groups linked to phospholipids, and transferred to TAG afterwards. PDAT was proposed playing an important role in the last step. However, the contribution of PDAT to TAG biosynthesis in other plants is not clear. Overexpressing or knockout of the Arabidopsis PDAT had no effect on TAG biosynthesis[PMID 15247387, 15907694]. The constitution of different species of saturated and unsaturated fatty acids at the sn-1, sn-2, and sn-3 positions of the glycerol backbone varies among different plants, and is determined by substrate specificities of the three acyltransferases involved in this pathway. The composition of distinct fatty acids in TAG determines the quality and property of lipids of different plants, and also contributes to cold temperature sensitivity of different plants.

Reactions in order:
1. an acyl-CoA + sn-glycerol 3-phosphate => a 2-lysophosphatidate + coenzyme A (EC 2.3.1.15; RXN-1381)
   enzyme: acyl-CoA:sn-glycerol-3-phosphate 1-O-acyltransferase, encoded by CSS0023468, CSS0001538, CSS0024637, CSS0024694, CSS0006030, CSS0014071, CSS0014896, CSS0016066, CSS0016534
2. an acyl-CoA + a 2-lysophosphatidate => a phosphatidate + coenzyme A (EC 2.3.1.51; RXN-1623)
   enzyme: acyl-CoA:1-acyl-sn-glycerol-3-phosphate 2-O-acyltransferase, encoded by CSS0042982, CSS0000810, CSS0001423, CSS0024237, CSS0025626, CSS0004224, CSS0004600, CSS0008954, CSS0031572, CSS0013587, CSS0046054, CSS0047602, CSS0048764, CSS0037444, CSS0039186
3. H2O + a phosphatidate => phosphate + a 1,2-diacyl-sn-glycerol (EC 3.1.3.4; PHOSPHATIDATE-PHOSPHATASE-RXN)
   enzyme: phosphatidate phosphatase, encoded by CSS0040989, CSS0041384, CSS0025313, CSS0003740, CSS0003839, CSS0007465, CSS0028203, CSS0029029, CSS0010539, CSS0011727, CSS0031126, CSS0013749, CSS0047445, CSS0016259
   follows step 4
4. CTP + a 1,2-diacyl-sn-glycerol => CDP + a phosphatidate + H+ (EC 2.7.1.174; RXN-12959)
   no enzyme is linked to this step in the database
5. 2 1,2-diacyl-sn-glycerol <=> a triacyl-sn-glycerol + a 2-acylglycerol (EC 2.3.1; RXN-12383)
   no enzyme is linked to this step in the database
   follows step 3
6. a phosphatidylcholine + a 1,2-diacyl-sn-glycerol => a triacyl-sn-glycerol + a 2-lysophosphatidylcholine (EC 2.3.1.158; RXN-1641)
   enzyme: Phospholipid:diacylglycerol acyltransferase, encoded by CSS0021031, CSS0027301, CSS0008837, CSS0035073, CSS0017012, CSS0038800
   follows step 3
7. a 1,2-diacyl-sn-glycerol + an acyl-CoA => a triacyl-sn-glycerol + coenzyme A (EC 2.3.1.20; DIACYLGLYCEROL-O-ACYLTRANSFERASE-RXN)
   enzyme: acyl-CoA:diacylglycerol acyltransferase, encoded by CSS0020235, CSS0020603, CSS0022674, CSS0001391, CSS0002086, CSS0003183, CSS0027047, CSS0027301, CSS0007645, CSS0030034, CSS0011552, CSS0030585, CSS0031041, CSS0044830, CSS0032506, CSS0045629, CSS0035073, CSS0049543, CSS0049605, CSS0037997, CSS0038400, CSS0039963
   follows step 3

Genes (64): CSS0023468, CSS0001538, CSS0024637, CSS0024694, CSS0006030, CSS0014071, CSS0014896, CSS0016066, CSS0016534, CSS0042982, CSS0000810, CSS0001423, CSS0024237, CSS0025626, CSS0004224, CSS0004600, CSS0008954, CSS0031572, CSS0013587, CSS0046054, CSS0047602, CSS0048764, CSS0037444, CSS0039186, CSS0040989, CSS0041384, CSS0025313, CSS0003740, CSS0003839, CSS0007465, CSS0028203, CSS0029029, CSS0010539, CSS0011727, CSS0031126, CSS0013749, CSS0047445, CSS0016259, CSS0021031, CSS0027301, CSS0008837, CSS0035073, CSS0017012, CSS0038800, CSS0020235, CSS0020603, CSS0022674, CSS0001391, CSS0002086, CSS0003183, CSS0027047, CSS0007645, CSS0030034, CSS0011552, CSS0030585, CSS0031041, CSS0044830, CSS0032506, CSS0045629, CSS0049543, CSS0049605, CSS0037997, CSS0038400, CSS0039963
